Pathway: Cationic antimicrobial peptide (CAMP) resistance - Borrelia hermsii DAH
KEGG pathway bhr01503
Organism: Borrelia hermsii DAH (Prokaryotes > Bacteria > Spirochaetota > Borrelia)
Projected from a reference pathway through KEGG orthologs, so not all of it need apply to this organism.
Class: Human Diseases > Drug resistance: antimicrobial

Interactions and regulation (reference wiring, genes placed by orthology)
Key: -> activation, -| inhibition, => induced expression, =| repressed expression, --- binding, -+- dissociation, ..> indirect effect, -/- lost interaction, ... state change.
BH0141 [acrA] --- BH0142 [tolC]

Genes
BH0666: N-acetylmuramoyl-L-alanine amidase [K01448; EC 3.5.1.28]
BH0790A: protease HhoB [K04771; EC 3.4.21.107]
BH0141: acriflavin resistance periplasmic protein [K03585]
BH0142: outer membrane protein TolC [K12340]
